DTTP biosynthesis in Tenacibaculum aiptasiae

Class: Pyrimidine metabolism. Proteins placed by automatic annotation (unreviewed entries).

Member: thymidylate synthase (EC 2.1.1.45). Genes: thyA (F7018_15975, A0A7J5A8T0)
  dUMP + (6R)-5,10-methylene-5,6,7,8-tetrahydrofolate = 7,8-dihydrofolate + dTMP [RHEA:12104]
